One subsystem of EMBL GEMs Streptomyces viridochromogenes DSM 40736, a genome-scale metabolic model of Streptomyces viridochromogenes DSM 40736: 4 reactions and 1 gene.
The model file names no subsystems; reactions are grouped by the subsystem or pathway that their identifiers have in BiGG, VMH, KEGG or MetaCyc, so a group may be only a fragment of its pathway.

1. 3  nucleotidase  3  AMP, EC 3.1.3.6
   H2O + 3'-AMP -> Adenosine + Phosphate  (cytosol)
   Genes: WP_003989549.1

2. 3  nucleotidase  3  UMP, EC 3.1.3.6
   H2O + 3'-UMP -> Phosphate + Uridine  (cytosol)
   Genes: WP_003989549.1

3. 3  nucleotidase  3  cMP, EC 3.1.3.6
   H2O + 3'-cmp -> Cytidine + Phosphate  (cytosol)
   Genes: WP_003989549.1

4. 3  nucleotidase  guanosine 3  phosphate, EC 3.1.3.6
   H2O + 3'-GMP -> Guanosine + Phosphate  (cytosol)
   Genes: WP_003989549.1

Subsystem: Nucleotides and nucleic acids